S-adenosylmethioninamine biosynthesis in Rhagologus leucostigma

Class: Amine and polyamine biosynthesis. Proteins placed by automatic annotation (unreviewed entries).

Sub-pathway: S-adenosylmethioninamine from S-adenosyl-L-methionine
Step 1 of 1: adenosylmethionine decarboxylase (EC 4.1.1.50). Genes: Amd1 (RHALEU_R03821, A0A7K8CF77)
  S-adenosyl-L-methionine + H(+) = S-adenosyl 3-(methylsulfanyl)propylamine + CO2 [RHEA:15981]
